DNA IR-double strand breaks and cellular response via ATM (part 2 of 3)
Organism: Equus caballus. WikiPathways WP3959.
This pathway was inferred from Homo sapiens pathway WP3959.gpml (WP3959_r141129) with a 94.0% conversion rate.
Classified as: disease of cellular proliferation; altered double-strand DNA repair pathway; altered programmed cell death pathway; pathway pertinent to DNA replication and repair, cell cycle, maintenance of genomic integrity, RNA and protein biosynthesis

- Ryu MJ et al. (2006) Direct interaction between cohesin complex and DNA replication machinery. Biochem Biophys Res Commun. PMID 16438930
- Shivakumar L et al. (2002) The RASSF1A tumor suppressor blocks cell cycle progression and inhibits cyclin D1 accumulation. Mol Cell Biol. PMID 12024041
- Cardone MH et al. (1998) Regulation of cell death protease caspase-9 by phosphorylation. Science. PMID 9812896
- Ward IM et al. (2003) Accumulation of checkpoint protein 53BP1 at DNA breaks involves its binding to phosphorylated histone H2AX. J Biol Chem. PMID 12697768
- Shi Y (2002) Mechanisms of caspase activation and inhibition during apoptosis. Mol Cell. PMID 11931755
- Brady ME et al. (1999) Tip60 is a nuclear hormone receptor coactivator. J Biol Chem. PMID 10364196
- de Jager M et al. (2001) Human Rad50/Mre11 is a flexible complex that can tether DNA ends. Mol Cell. PMID 11741547
- Roots R et al. (1989) The influence of radiation quality on the formation of DNA breaks. Adv Space Res. PMID 11537315
- Li X et al. (2010) SUMOylation of the transcriptional co-repressor KAP1 is regulated by the serine and threonine phosphatase PP1. Sci Signal. PMID 20424263
- Zhang J. (2013) The role of BRCA1 in homologous recombination repair in response to replication stress: significance in tumorigenesis and cancer therapy. Cell Biosci. PMID 23388117
- Matsuoka S et al. (2000) Ataxia telangiectasia-mutated phosphorylates Chk2 in vivo and in vitro. Proc Natl Acad Sci USA. PMID 10973490
- Lee JH et al. (2004) Direct activation of the ATM protein kinase by the Mre11/Rad50/Nbs1 complex. Science. PMID 15064416
- Qiu J et al. (1999) Human exonuclease 1 functionally complements its yeast homologues in DNA recombination, RNA primer removal, and mutation avoidance. J Biol Chem. PMID 10364235
- Levy D et al. (2008) Yap1 phosphorylation by c-Abl is a critical step in selective activation of proapoptotic genes in response to DNA damage. Mol Cell. PMID 18280240
- Vermeulen K et al. (2003) The cell cycle: a review of regulation, deregulation and therapeutic targets in cancer. Cell Prolif. PMID 12814430
- Taleei R et al. . PMID 25813721
- Firsanov DV et al. (2011) H2AX phosphorylation at the sites of DNA double-strand breaks in cultivated mammalian cells and tissues. Clin Epigenetics. PMID 22704343
- Soung YH et al. (2006) Mutational analysis of proapoptotic caspase-9 gene in common human carcinomas. APMIS. PMID 16689829
- Rappold I et al. (2001) Tumor suppressor p53 binding protein 1 (53BP1) is involved in DNA damage-signaling pathways. J Cell Biol. PMID 11331310
- Krum SA et al. (2010) BRCA1 Forms a Functional Complex with γ-H2AX as a Late Response to Genotoxic Stress. J Nucleic Acids. PMID 20936109
- Bhattacharya A et al. (2000) Characterization of the biochemical properties of the human Upf1 gene product that is involved in nonsense-mediated mRNA decay. RNA. PMID 10999600
- Wolff S et al. (1988) Human lymphocytes exposed to low doses of ionizing radiations become refractory to high doses of radiation as well as to chemical mutagens that induce double-strand breaks in DNA. Int J Radiat Biol Relat Stud Phys Chem Med. PMID 3257477
- Saleh A et al. (1999) Cytochrome c and dATP-mediated oligomerization of Apaf-1 is a prerequisite for procaspase-9 activation. JBC. PMID 10364241
- Shaul Y et al. (2005) Role of c-Abl in the DNA damage stress response. Cell Res. PMID 15686624
- LeMotte PK et al. (1984) DNA damage induced in human diploid cells by decay of incorporated radionuclides. Cancer Res. PMID 6704953
- Gatei M et al. (2001) Ataxia telangiectasia mutated (ATM) kinase and ATM and Rad3 related kinase mediate phosphorylation of Brca1 at distinct and overlapping sites. In vivo assessment using phospho-specific antibodies. J Biol Chem. PMID 11278964
- Ayrault O et al. (2004) Human Arf tumor suppressor specifically interacts with chromatin containing the promoter of rRNA genes. Oncogene. PMID 15361825
- Mu JJ et al. (2007) A proteomic analysis of ataxia telangiectasia-mutated (ATM)/ATM-Rad3-related (ATR) substrates identifies the ubiquitin-proteasome system as a regulator for DNA damage checkpoints. J Biol Chem. PMID 17478428
- Takahashi M et al. (1998) Proteolytic activation of PKN by caspase-3 or related protease during apoptosis. Proc Natl Acad Sci U S A. PMID 9751706
- Tewari M et al. (1995) Yama/CPP32 beta, a mammalian homolog of CED-3, is a CrmA-inhibitable protease that cleaves the death substrate poly(ADP-ribose) polymerase. Cell. PMID 7774019
- Caestecker KW et al. (2013) The role of BRCA1 in DNA double-strand repair: past and present. Exp Cell Res. PMID 23200932
- Ye H et al. (2002) Distinct molecular mechanism for initiating TRAF6 signalling. Nature. PMID 12140561
- Wang AT et al. (2015) A Dominant Mutation in Human RAD51 Reveals Its Function in DNA Interstrand Crosslink Repair Independent of Homologous Recombination. Mol Cell. PMID 26253028
- Vilenchik MM et al. (2003) Endogenous DNA double-strand breaks: production, fidelity of repair, and induction of cancer. Proc Natl Acad Sci U S A. PMID 14566050
- Lavin MF et al. (2015) ATM-Dependent Phosphorylation of All Three Members of the MRN Complex: From Sensor to Adaptor. Biomolecules. PMID 26512707
- Lalioti V et al. (2010) Cdk5, the multifunctional surveyor. Cell Cycle. PMID 20061803
- Almendral JM et al. (1987) Cloning and sequence of the human nuclear protein cyclin: homology with DNA-binding proteins. Proc Natl Acad Sci USA. PMID 2882507
- Cory S et al. (2003) The Bcl-2 family: roles in cell survival and oncogenesis. Oncogene. PMID 14634621
- Ohashi A et al. (2005) Fanconi anemia complementation group D2 (FANCD2) functions independently of BRCA2- and RAD51-associated homologous recombination in response to DNA damage. J Biol Chem. PMID 15671039
- Karayan L et al. (2001) Human ARF protein interacts with topoisomerase I and stimulates its activity. Oncogene. PMID 11314011
- Kurumizaka H et al. (1999) Human Rad51 amino acid residues required for Rad52 binding. J Mol Biol. PMID 10448035
- Finn K et al. (2012) Eukaryotic DNA damage checkpoint activation in response to double-strand breaks. Cell Mol Life Sci. PMID 22083606
- Andegeko Y et al. (2001) Nuclear retention of ATM at sites of DNA double strand breaks. J Biol Chem. PMID 11454856
- Khanna KK et al. (1998) ATM associates with and phosphorylates p53: mapping the region of interaction. Nat Genet. PMID 9843217
- Wong RW et al. (2008) Cohesin subunit SMC1 associates with mitotic microtubules at the spindle pole. Proc Natl Acad Sci USA. PMID 18832153
- Gregson HC et al. (2002) Localization of human SMC1 protein at kinetochores. Chromosome Res. PMID 12199140
- Thacker J et al. (1990) DNA-break repair, radioresistance of DNA synthesis, and camptothecin sensitivity in the radiation-sensitive irs mutants: comparisons to ataxia-telangiectasia cells. Mutat Res. PMID 2308592
- Guerrero AD et al. (2008) Delineation of the caspase-9 signaling cascade. Apoptosis. PMID 17899380
- Lu PY et al. (2009) NuA4 and SWR1-C: two chromatin-modifying complexes with overlapping functions and components. Biochem Cell Biol. PMID 19898529
- Yang J et al. (2003) ATM, ATR and DNA-PK: initiators of the cellular genotoxic stress responses. Carcinogenesis. PMID 12919958
- MacFarlane M et al. (2004) Apoptosis and disease: a life or death decision. EMBO Rep. PMID 15218528
- Ding C et al. (2011) Quantitative analysis of cohesin complex stoichiometry and SMC3 modification-dependent protein interactions. J Proteome Res. PMID 21699228
- Kitagawa M et al. (1995) Phosphorylation of E2F-1 by cyclin A-cdk2. Oncogene. PMID 7838523
- North P et al. (1990) The rejoining of double-strand breaks in DNA by human cell extracts. Nucleic Acids Res. PMID 2243768
- Sabatel H et al. (2011) Importance of PIKKs in NF-κB activation by genotoxic stress. Biochem Pharmacol. PMID 21872579
- Zhao B et al. (2007) Inactivation of YAP oncoprotein by the Hippo pathway is involved in cell contact inhibition and tissue growth control. Genes Dev. PMID 17974916
- Lee MS et al. (2005) Structure of the BRCT repeat domain of MDC1 and its specificity for the free COOH-terminal end of the gamma-H2AX histone tail. J Biol Chem. PMID 16049003
- Poyurovsky MV et al. (2010) The C terminus of p53 binds the N-terminal domain of MDM2. Nat Struct Mol Biol. PMID 20639885
- Falck J et al. (2001) The ATM-Chk2-Cdc25A checkpoint pathway guards against radioresistant DNA synthesis. Nature. PMID 11298456
- Hartley KO et al. (1995) DNA-dependent protein kinase catalytic subunit: a relative of phosphatidylinositol 3-kinase and the ataxia telangiectasia gene product. Cell. PMID 7671312
- Filippini1 SE et al. (2013) Breast cancer genes: beyond BRCA1 and BRCA2. Front Biosci. PMID 23747889
- Tompkins VS et al. (2007) A novel nuclear interactor of ARF and MDM2 (NIAM) that maintains chromosomal stability. J Biol Chem. PMID 17110379
- White DE et al. (2006) KAP1, a novel substrate for PIKK family members, colocalizes with numerous damage response factors at DNA lesions. Cancer Res. PMID 17178852
- Oh HJ et al. (2006) Role of the tumor suppressor RASSF1A in Mst1-mediated apoptosis. Cancer Res. PMID 16510573
- Potts PR et al. (2006) Human SMC5/6 complex promotes sister chromatid homologous recombination by recruiting the SMC1/3 cohesin complex to double-strand breaks. EMBO J. PMID 16810316
- Naim V et al. (2009) The FANC pathway and BLM collaborate during mitosis to prevent micro-nucleation and chromosome abnormalities. Nat Cell Biol. PMID 19465921
- Baynton K et al. (2003) WRN interacts physically and functionally with the recombination mediator protein RAD52. J Biol Chem. PMID 12750383
- Wang B et al. (2002) 53BP1, a mediator of the DNA damage checkpoint. Science. PMID 12364621
- Foray N et al. (2003) A subset of ATM- and ATR-dependent phosphorylation events requires the BRCA1 protein. EMBO J. PMID 12773400
- Li X et al. (2007) Role for KAP1 serine 824 phosphorylation and sumoylation/desumoylation switch in regulating KAP1-mediated transcriptional repression. J Biol Chem. PMID 17942393
- Oltvai ZN et al. (1993) Bcl-2 heterodimerizes in vivo with a conserved homolog, Bax, that accelerates programmed cell death. Cell. PMID 8358790
- Peuscher MH et al. (2011) DNA-damage response and repair activities at uncapped telomeres depend on RNF8. Nat Cell Biol. PMID 21857671
- Callus BA et al. (2006) Association of mammalian sterile twenty kinases, Mst1 and Mst2, with hSalvador via C-terminal coiled-coil domains, leads to its stabilization and phosphorylation. FEBS J. PMID 16930133
- Miki Y et al. (1994) A strong candidate for the breast and ovarian cancer susceptibility gene BRCA1. Science. PMID 7545954
- Chen G et al. (1996) The product of the ATM gene is a 370-kDa nuclear phosphoprotein. J Biol Chem. PMID 8969240
- Jackson AP et al. (2002) Identification of microcephalin, a protein implicated in determining the size of the human brain. Am J Hum Genet. PMID 12046007
- Ho GP et al. (2006) Phosphorylation of FANCD2 on two novel sites is required for mitomycin C resistance. Mol Cell Biol. PMID 16943440
- Goodhead DT (1994) Initial events in the cellular effects of ionizing radiations: clustered damage in DNA. Int J Radiat Biol. PMID 7905912
- Musio A et al. (2005) SMC1 involvement in fragile site expression. Hum Mol Genet. PMID 15640246
- Warmerdam DO et al. (2010) Dealing with DNA damage: relationships between checkpoint and repair pathways. Mutat Res. PMID 20006736
- Nicholson DW et al. (1995) Identification and inhibition of the ICE/CED-3 protease necessary for mammalian apoptosis. Nature. PMID 7596430
- Clerici M et al. (2009) Unusual bipartite mode of interaction between the nonsense-mediated decay factors, UPF1 and UPF2. EMBO J. PMID 19556969
- Ye J et al. (2010) TRF2 and apollo cooperate with topoisomerase 2alpha to protect human telomeres from replicative damage. Cell. PMID 20655466
- Sigurdsson S et al. (2002) Homologous DNA pairing by human recombination factors Rad51 and Rad54. J Biol Chem. PMID 12205100
- Ziv Y et al. (2006) Chromatin relaxation in response to DNA double-strand breaks is modulated by a novel ATM- and KAP-1 dependent pathway. Nat Cell Biol. PMID 16862143
- Friedman JR et al. (1996) KAP-1, a novel corepressor for the highly conserved KRAB repression domain. Genes Dev. PMID 8769649
- Wu X et al. (1994) p53 and E2F-1 cooperate to mediate apoptosis. Proc Natl Acad Sci USA. PMID 8170954
- Hamilton G et al. (2009) ATM regulates a RASSF1A-dependent DNA damage response. Curr Biol. PMID 19962312
- Flaman JM et al. (1996) The human tumour suppressor gene p53 is alternatively spliced in normal cells. Oncogene. PMID 8632903
- Watrin E et al. (2009) The cohesin complex is required for the DNA damage-induced G2/M checkpoint in mammalian cells. EMBO J. PMID 19629043
- Holmberg CI et al. (2001) Phosphorylation of serine 230 promotes inducible transcriptional activity of heat shock factor 1. EMBO J. PMID 11447121
- Nechushtan A et al. (1999) Conformation of the Bax C-terminus regulates subcellular location and cell death. EMBO J. PMID 10228148
- Savitsky K et al. (1995) The complete sequence of the coding region of the ATM gene reveals similarity to cell cycle regulators in different species. Hum Mol Genet. PMID 8589678
- Sørensen CS et al. (2003) Chk1 regulates the S phase checkpoint by coupling the physiological turnover and ionizing radiation-induced accelerated proteolysis of Cdc25A. Cancer Cell. PMID 12676583
- Wang K et al. (1996) BID: a novel BH3 domain-only death aponist. Genes Dev.. PMID 8918887
- Yang XH et al. (2006) Checkpoint and coordinated cellular responses to DNA damage. Results Probl Cell Differ. PMID 16903208
- Kerr JF et al. (1972) Apoptosis: a basic biological phenomenon with wide-ranging implications in tissue kinetics. Br J Cancer. PMID 4561027
- Harris SL et al. (2005) The p53 pathway: positive and negative feedback loops. Oncogene. PMID 15838523
- Hao Y et al. (2008) Tumor suppressor LATS1 is a negative regulator of oncogene YAP. J Biol Chem. PMID 18158288
- Bhoumik A et al. (2007) ATF2 on the double - activating transcription factor and DNA damage response protein. Pigment Cell Res. PMID 17935492
- Iyer RR et al. (2006) DNA mismatch repair: functions and mechanisms. Chem Rev. PMID 16464007
- Ward JF (1991) DNA damage and repair. Basic Life Sci. PMID 1811480
- Kaelin WG Jr (1999) The emerging p53 gene family. J Natl Cancer Inst. PMID 10203277
- Itahana K et al. (2003) Tumor suppressor ARF degrades B23, a nucleolar protein involved in ribosome biogenesis and cell proliferation. Mol Cell. PMID 14636574
- Trujillo KM et al. (1998) Nuclease activities in a complex of human recombination and DNA repair factors Rad50, Mre11, and p95. J Biol Chem. PMID 9705271
- Lykke-Andersen J et al. (2000) Human Upf proteins target an mRNA for nonsense-mediated decay when bound downstream of a termination codon. Cell. PMID 11163187
- Blattner C et al. (Mol Cell Biol) Hypophosphorylation of Mdm2 augments p53 stability. 2002. PMID 12167711
- Kaneko H et al. (1997) BLM (the causative gene of Bloom syndrome) protein translocation into the nucleus by a nuclear localization signal. Biochem Biophys Res Commun. PMID 9388480
- Lou Z et al. (2004) MDC1 regulates DNA-PK autophosphorylation in response to DNA damage. J Biol Chem. PMID 15377652
- Morgan MA et al. (2015) Molecular Pathways: Overcoming Radiation Resistance by Targeting DNA Damage Response Pathways. Clin Cancer Res. PMID 26133775
- Fang S et al. (2000) Mdm2 is a RING finger-dependent ubiquitin protein ligase for itself and p53. J Biol Chem. PMID 10722742
- Uto K et al. (2004) Chk1, but not Chk2, inhibits Cdc25 phosphatases by a novel common mechanism. EMBO J. PMID 15272308
- Zhu XD et al. (2000) Cell-cycle-regulated association of RAD50/MRE11/NBS1 with TRF2 and human telomeres. Nat Genet. PMID 10888888
- Slee EA et al. (1999) Ordering the cytochrome c-initiated caspase cascade: hierarchical activation of caspases-2, -3, -6, -7, -8, and -10 in a caspase-9-dependent manner. J Cell Biol. PMID 9922454
- Sidi S et al. (2008) Chk1 suppresses a caspase-2 apoptotic response to DNA damage that bypasses p53, Bcl-2, and caspase-3. Cell. PMID 18510930
- Tsao CC et al. (2004) Interaction between human MCM7 and Rad17 proteins is required for replication checkpoint signaling. EMBO J. PMID 15538388
- Huang Y et al. (2008) Tumor suppressor ARF promotes non-classic proteasome-independent polyubiquitination of COMMD1. J Biol Chem. PMID 18305112
- Squatrito M et al. (2006) Tip60 in DNA damage response and growth control: many tricks in one HAT. Trends Cell Biol. PMID 16904321
- Suzuki H et al. (2005) The ARF tumor suppressor inhibits BCL6-mediated transcriptional repression. Biochem Biophys Res Commun. PMID 15567177
- Smits VA et al. (2006) Rapid PIKK-dependent release of Chk1 from chromatin promotes the DNA-damage checkpoint response. Curr Biol. PMID 16360315
- Wang SC et al. (2006) Tyrosine phosphorylation controls PCNA function through protein stability. Nat Cell Biol. PMID 17115032
- Dantzer F et al. (1998) Functional association of poly(ADP-ribose) polymerase with DNA polymerase alpha-primase complex: a link between DNA strand break detection and DNA replication. Nucleic Acids Res. PMID 9518481
- Taniguchi T et al. (2002) S-phase-specific interaction of the Fanconi anemia protein, FANCD2, with BRCA1 and RAD51. Blood. PMID 12239151
- Lee Bi BI et al. (2002) Molecular interactions of human Exo1 with DNA. Nucleic Acid Res. PMID 11842105
- Ahel I et al. (2008) Poly(ADP-ribose)-binding zinc finger motifs in DNA repair/checkpoint proteins. Nature. PMID 18172500
- Matsuoka S et al. (1998) Linkage of ATM to cell cycle regulation by the Chk2 protein kinase. Science. PMID 9836640
- Sedukhina A et al. (2012) [BRCA1 and DNA damage response]. Seikagaku. PMID 22991823
- Tomimatsu N et al. (2009) Distinct roles of ATR and DNA-PKcs in triggering DNA damage responses in ATM-deficient cells. EMBO Rep. PMID 19444312
- Yazdi PT et al. (2002) SMC1 is a downstream effector in the ATM/NBS1 branch of the human S-phase checkpoint. Genes Dev. PMID 11877377
- Matallanas D et al. (2007) RASSF1A elicits apoptosis through an MST2 pathway directing proapoptotic transcription by the p73 tumor suppressor protein. Mol Cell. PMID 17889669
- Colicelli, J (2010) ABL tyrosine kinases: evolution of function, regulation, and specificity. Sci Signal. PMID 20841568
- Yoshikawa H et al. (1999) Mutational analysis of p73 and p53 in human cancer cell lines. Oncogene. PMID 10362363
- Lee JH et al. (2013) Ataxia telangiectasia-mutated (ATM) kinase activity is regulated by ATP-driven conformational changes in the Mre11/Rad50/Nbs1 (MRN) complex. J Biol Chem. PMID 23525106
- Stucki M et al. (2005) MDC1 directly binds phosphorylated histone H2AX to regulate cellular responses to DNA double-strand breaks. Cell. PMID 16377563
- Zhang X et al. (2004) Artemis is a phosphorylation target of ATM and ATR and is involved in the G2/M DNA damage checkpoint response. Mol Cell Biol. PMID 15456891
- Silverman J et al. (2004) Human Rif1, ortholog of a yeast telomeric protein, is regulated by ATM and 53BP1 and functions in the S-phase checkpoint. Genes Dev. PMID 15342490
- Pérez-Ortín JE et al. (2013) Eukaryotic mRNA decay: methodologies, pathways, and links to other stages of gene expression. J Mol Biol. PMID 23467123
- Yarden RI et al. (2002) BRCA1 regulates the G2/M checkpoint by activating Chk1 kinase upon DNA damage. Nat Genet. PMID 11836499
- Song MS et al. (2004) The tumour suppressor RASSF1A regulates mitosis by inhibiting the APC-Cdc20 complex. Nat Cell Biol. PMID 14743218
- Tanaka H et al. (2005) DNA damage-induced phosphorylation of the human telomere-associated protein TRF2. Proc Natl Acad Sci U S A. PMID 16223874
- Kolas NK et al. (2007) Orchestration of the DNA-damage response by the RNF8 ubiquitin ligase. Science. PMID 18006705
- Wang, JY (2000) Regulation of cell death by the Abl tyrosine kinase. Oncogene. PMID 11114745
- Ellis NA et al. (1995) The Bloom's syndrome gene product is homologous to RecQ helicases. Cell. PMID 7585968
- Strausfeld U et al. (1994) Activation of p34cdc2 protein kinase by microinjection of human cdc25C into mammalian cells. Requirement for prior phosphorylation of cdc25C by p34cdc2 on sites phosphorylated at mitosis. J Biol Chem. PMID 8119945
- Jha S et al. (2008) Human Rvb1/Tip49 is required for the histone acetyltransferase activity of Tip60/NuA4 and for the downregulation of phosphorylation on H2AX after DNA damage. Mol Cell Biol. PMID 18285460
- Vorechovský I et al. (1996) The ATM gene and susceptibility to breast cancer: analysis of 38 breast tumors reveals no evidence for mutation. Cancer Res. PMID 8665503
- Stucki M et al. (2006) gammaH2AX and MDC1: anchoring the DNA-damage-response machinery to broken chromosomes. DNA Repair (Amst). PMID 16531125
- Travali S et al. (1989) Structure of the human gene for the proliferating cell nuclear antigen. J Biol Chem. PMID 2565339
- Zhao H et al. (2001) ATR-mediated checkpoint pathways regulate phosphorylation and activation of human Chk1. Mol Cell Biol. PMID 11390642
- Deng L et al. (2000) Activation of the IkappaB kinase complex by TRAF6 requires a dimeric ubiquitin-conjugating enzyme complex and a unique polyubiquitin chain. Cell. PMID 11057907
- Mittl PR et al. (1997) Structure of recombinant human CPP32 in complex with the tetrapeptide acetyl-Asp-Val-Ala-Asp fluoromethyl ketone. J Biol Chem. PMID 9045680
- Zou H et al. (1997) Apaf-1, a human protein homologous to C. elegans CED-4, participates in cytochrome c-dependent activation of caspase-3. Cell. PMID 9267021
- Genschel J et al. (2002) Human exonuclease I is required for 5' and 3' mismatch repair. J Biol Chem. PMID 11809771
- Johnson DG et al. (1994) Autoregulatory control of E2F1 expression in response to positive and negative regulators of cell cycle progression. Genes Dev. PMID 7958836
- Kim ST et al. (2002) Involvement of the cohesin protein, Smc1, in Atm-dependent and independent responses to DNA damage. Genes Dev. PMID 11877376
- Lee JH et al. (2003) Distinct functions of Nijmegen breakage syndrome in ataxia telangiectasia mutated-dependent responses to DNA damage. Mol Cancer Res. PMID 12861053
- Song MS et al. (2008) The tumour suppressor RASSF1A promotes MDM2 self-ubiquitination by disrupting the MDM2-DAXX-HAUSP complex. EMBO J. PMID 18566590
- Rhéaume E et al. (1997) The large subunit of replication factor C is a substrate for caspase-3 in vitro and is cleaved by a caspase-3-like protease during Fas-mediated apoptosis. EMBO J. PMID 9351817
- Thompson LH (2012) Recognition, signaling, and repair of DNA double-strand breaks produced by ionizing radiation in mammalian cells: the molecular choreography. Mutat Res. PMID 22743550
- Kilili GK et al. (2010) Mammalian Ste20-like kinase (Mst2) indirectly supports Raf-1/ERK pathway activity via maintenance of protein phosphatase-2A catalytic subunit levels and consequent suppression of inhibitory Raf-1 phosphorylation. J Biol Chem. PMID 20212043
- Hadian K et al. (2011) Signals from the nucleus: activation of NF-kappaB by cytosolic ATM in the DNA damage response. Sci Signal. PMID 21245467
- Tian B et al. (2009) Phosphorylation of ATM by Cdk5 mediates DNA damage signalling and regulates neuronal death. Nat Cell Biol. PMID 19151707
- Singh N et al. (2012) Dual recognition of phosphoserine and phosphotyrosine in histone variant H2A.X by DNA damage response protein MCPH1. PNAS. PMID 22908299
- Kiefer MC et al. (1995) Modulation of apoptosis by the widely distributed Bcl-2 homologue Bak. Nature. PMID 7715731
- Woods WG et al. (1982) Normal repair of gamma radiation-induced single-strand and double-strand DNA breaks in retinoblastoma fibroblasts. Biochim Biophys Acta. PMID 7115720
- Gavathiotis E et al. (2008) BAX activation is initiated at a novel interaction site. Nature. PMID 18948948
- Moroni MC et al. (2001) Apaf-1 is a transcriptional target for E2F and p53. Nat. Cell Biol.. PMID 11389439
- Xiao Z et al. (2003) Chk1 mediates S and G2 arrests through Cdc25A degradation in response to DNA-damaging agents. J Biol Chem. PMID 12676925
- Bahassi EM et al. (2008) The checkpoint kinases Chk1 and Chk2 regulate the functional associations between hBRCA2 and Rad51 in response to DNA damage. Oncogene. PMID 18317453
- Suzuki K et al. (1999) Recruitment of ATM protein to double strand DNA irradiated with ionizing radiation. J Biol Chem. PMID 10464290
- Chini CC et al. (2003) Human claspin is required for replication checkpoint control. J Biol Chem. PMID 12766152
- Koida N et al. (2008) Inhibitory role of Plk1 in the regulation of p73-dependent apoptosis through physical interaction and phosphorylation. J Biol Chem. PMID 18174154
- Matsuoka S et al. (2007) ATM and ATR substrate analysis reveals extensive protein networks responsive to DNA damage. Science. PMID 17525332
- Kwak Y et al. (2013) Cyclin-dependent kinase 5 (Cdk5) regulates the function of CLOCK protein by direct phosphorylation. J Biol Chem. PMID 24235147
- Zhao L et al. (2003) Cyclin G1 has growth inhibitory activity linked to the ARF-Mdm2-p53 and pRb tumor suppressor pathways. Mol Cancer Res. PMID 12556559
- O'Neill T et al. (2002) Determination of substrate motifs for human Chk1 and hCds1/Chk2 by the oriented peptide library approach. J Biol Chem. PMID 11821419